Organism: Punica granatum
Source: MapMan bin assignment (PLAZA 5.0)

Pattern-triggered immunity (PTI) network (25):
PGR142G1379, PGR142G1467, PGR142G2837, PGR102G0261, PGR089G0006, PGR102G3140, PGR083G1468, PGR004G1827, PGR042G0699, PGR142G3993, PGR044G2427, PGR044G1142, PGR102G2195, PGR042G2978, PGR119G0895, PGR042G3485, PGR044G0153, PGR102G1521, PGR004G1434, PGR042G0899, PGR004G0804, PGR083G0673, PGR004G2135, PGR142G2648, PGR031G1496

Effector-triggered immunity (ETI) network (69):
PGR004G0437, PGR004G2124, PGR004G2168, PGR004G2448, PGR004G2738, PGR004G2776, PGR031G2484, PGR031G2883, PGR031G3276, PGR031G3491, PGR031G3643, PGR042G2278, PGR042G3882, PGR044G0352, PGR044G0545, PGR044G1140, PGR044G1186, PGR044G1211, PGR044G1274, PGR044G1480, PGR044G1624, PGR044G2023, PGR065G0002, PGR083G0956, PGR083G1087,
PGR083G1505, PGR083G2261, PGR083G2635, PGR083G2795, PGR102G0476, PGR102G0510, PGR102G1004, PGR102G1117, PGR102G1228, PGR102G1322, PGR102G1567, PGR102G1677, PGR102G1711, PGR102G1716, PGR102G2206, PGR102G2298, PGR102G2303, PGR119G0184, PGR119G0365, PGR119G0377, PGR119G1832, PGR142G0007, PGR142G0152, PGR142G0345, PGR142G0676,
PGR142G0768, PGR142G0819, PGR142G0894, PGR142G1610, PGR142G2081, PGR142G2088, PGR142G2421, PGR142G2663, PGR142G2724, PGR142G2950, PGR142G2983, PGR142G3156, PGR142G3250, PGR142G3334, PGR142G3396, PGR142G3586, PGR142G3812, PGR142G3985, PGR142G4245

Defense mechanisms (49):
PGR031G2841, PGR042G2200, PGR083G1210, PGR004G2812, PGR044G1507, PGR031G0235, PGR119G1743, PGR031G0048, PGR031G3431, PGR004G1342, PGR142G0816, PGR042G1248, PGR102G1212, PGR142G1972, PGR042G0104, PGR031G1790, PGR044G1217, PGR042G0908, PGR119G0670, PGR142G2080, PGR031G0268, PGR142G3674, PGR102G1530, PGR004G0279, PGR004G1139,
PGR142G0819, PGR042G3042, PGR044G0220, PGR142G3528, PGR083G2250, PGR044G0988, PGR119G1890, PGR044G1097, PGR004G0059, PGR102G1030, PGR031G2772, PGR119G2465, PGR142G0449, PGR031G3974, PGR119G1879, PGR083G0033, PGR031G3265, PGR044G1171, PGR102G0219, PGR102G0973, PGR004G2349, PGR119G2427, PGR042G2241, PGR102G0532

MapMan bin: External stimuli response > pathogen
Identifier: 26.9
Parent bin: External stimuli response
Child terms with annotated genes: External stimuli response > pathogen > pattern-triggered immunity (PTI) network (25); External stimuli response > pathogen > effector-triggered immunity (ETI) network (69); External stimuli response > pathogen > defense mechanisms (49)
